Reactions with no subsystem in Hamadaea tsunoensis DSM 44101
Subsystem of EMBL GEMs Hamadaea tsunoensis DSM 44101, a genome-scale metabolic model of Hamadaea tsunoensis DSM 44101. It holds 21 reactions and 13 genes.

1. Alcohol dehydrogenase (ethanol, NADP), EC 1.1.1.71
   Acetaldehyde + H+ + NADPH → Ethanol + NADP+  (cytosol)
   Genes: WP_027343203.1

2. Arsenate reductase (thioredoxin), EC 1.20.4.4
   Arsenate + Reduced thioredoxin → Arsenite + H2O + Oxidized thioredoxin  (cytosol)
   Genes: WP_027345414.1

3. Oxygen Independent coproporphyrinogen-III oxidase
   2 S-Adenosyl-L-methionine + Coproporphyrinogen III + 2 NADPH + 2 Ferredoxin (oxidized form 4:2) → 2 CO2 + 2 5'-Deoxyadenosine + 2 H+ + 2 L-Methionine + 2 NADP+ + Protoporphyrinogen IX + 2 Ferredoxin (reduced form 4:2)  (cytosol)
   Genes: WP_084558110.1

4. Biomass reaction
   0.000215957 10-Formyltetrahydrofolate + 0.497466 L-Alanine + 0.000215957 S-Adenosyl-L-methionine + 0.286451 L-Arginine + 0.233442 L-Asparagine + 0.233442 L-Aspartate + 52.4155 ATP + 0.00504062 Calcium + 0.00504062 Chloride + 0.000557809 CoA + 9.68419e-05 Co2+ + 0.129292 CTP + 0.000686609 Cu2+ + 0.0886878 L-Cysteine + 0.0253397 DATP + 0.0261638 DCTP + 0.0261638 DGTP + 0.0253397 DTTP + 0.000215957 FAD + 0.00650293 Fe2+ + 0.00756142 Fe3+ + 0.254849 L-Glutamine + 0.254849 L-Glutamate + 0.59329 Glycine + 0.208303 GTP + 47.0666 H2O + 0.0917461 L-Histidine + 0.281354 L-Isoleucine + 0.189029 Potassium + 0.436303 L-Leucine + 0.332324 L-Lysine + 0.148832 L-Methionine + 0.00840103 Magnesium + 0.000215957 5,10-Methylenetetrahydrofolate + 0.000669178 Mn2+ + 9.68419e-05 Menaquinol 8 + 0.00177318 NAD+ + 0.000432883 NADP+ + 0.179414 L-Phenylalanine + 0.214074 L-Proline + 0.000215957 Pyridoxal 5'-phosphate + 0.000215957 Riboflavin + 0.208977 L-Serine + 0.004201 Sulfate + 0.000215957 5,6,7,8-Tetrahydrofolate + 0.000215957 Thiamine diphosphate + 0.245675 L-Threonine + 0.0550478 L-Tryptophan + 0.133541 L-Tyrosine + 0.0968419 Undecaprenyl-diphospho-N-acetylmuramoyl-(N-acetylglucosamine)-L-ala-D-glu-meso-2,6-diaminopimeloyl-D-ala-D-ala + 0.139553 UTP + 0.409798 L-Valine + 0.000330231 Zinc → 52.2462 ADP + 52.2462 H+ + 52.242 Phosphate + 0.749462 Diphosphate  (cytosol)

5. Cysteine transaminase irreversible, EC 2.6.1.3
   L-Glutamate + Mercaptopyruvate → 2-Oxoglutarate + L-Cysteine  (cytosol)
   Genes: WP_027342775.1

6. Cysteine lyase (nadph)
   L-Cysteine + H+ + NADPH → L-Alanine + Hydrogen sulfide + NADP+  (cytosol)
   Genes: WP_027344347.1

7. Cystathionine b synthase
   L-Homocysteine + L-Serine → H2O + L Cystathionine  (cytosol)

8. Cystathionine g lyase
   H2O + L Cystathionine → 2-Oxobutanoate + L-Cysteine + Ammonium  (cytosol)
   Genes: WP_027344595.1

9. 3 hydroxyacyl CoA dehydrogenase  acetoacetyl CoA
   Acetoacetyl-CoA + H+ + NADH ⇌ NAD+ + S 3 Hydroxybutyryl CoA  (cytosol)
   Genes: WP_027343655.1

10. 3 hydroxyacyl CoA dehydratase  3 hydroxybutanoyl CoA
   S 3 Hydroxybutyryl CoA ⇌ Crotonoyl-CoA + H2O  (cytosol)

11. Acetohydroxy acid isomeroreductase, EC 1.1.1.86
   (S)-2-Acetolactate + H+ + NADPH → (R)-2,3-Dihydroxy-3-methylbutanoate + NADP+  (cytosol)
   Genes: WP_051366852.1

12. 3-ketoacyl-CoA thiolase, EC 2.3.1.9
   3-Oxohexanoyl-CoA + CoA → Acetyl-CoA + Butanoyl-CoA  (cytosol)
   Genes: WP_027342913.1

13. Hydroxymethylglutaryl CoA synthase (ir), EC 2.3.3.10
   Acetoacetyl-CoA + Acetyl-CoA + H2O → CoA + H+ + Hydroxymethylglutaryl CoA  (cytosol)

14. 3-ketoacyl-CoA thiolase, EC 2.3.1.9
   3-Oxooctanoyl-CoA + CoA → Acetyl-CoA + Hexanoyl-CoA (n-C6:0CoA)  (cytosol)
   Genes: WP_027342913.1

15. 3-ketoacyl-CoA thiolase, EC 2.3.1.9
   3-Oxodecanoyl-CoA + CoA → Acetyl-CoA + Octanoyl-CoA (n-C8:0CoA)  (cytosol)
   Genes: WP_027342913.1

16. 3-ketoacyl-CoA thiolase, EC 2.3.1.9
   3-Oxododecanoyl-CoA + CoA → Acetyl-CoA + Decanoyl-CoA (n-C10:0CoA)  (cytosol)
   Genes: WP_027342913.1

17. 3-ketoacyl-CoA thiolase, EC 2.3.1.9
   3-Oxotetradecanoyl-CoA + CoA → Acetyl-CoA + Dodecanoyl-CoA (n-C12:0CoA)  (cytosol)
   Genes: WP_027342913.1

18. 3-ketoacyl-CoA thiolase, EC 2.3.1.9
   3-Oxohexadecanoyl-CoA + CoA → Acetyl-CoA + Tetradecanoyl-CoA (n-C14:0CoA)  (cytosol)
   Genes: WP_027342913.1

19. NADH oxidase, EC 1.6.3.3
   H+ + NADH + O2 → Hydrogen peroxide + NAD+  (cytosol)
   Genes: WP_051366917.1 and WP_084557928.1

20. Phosphoglycerate mutase, EC 5.4.2.12
   3-Phospho-D-glycerate ⇌ D-Glycerate 2-phosphate  (cytosol)
   Genes: WP_027341266.1

21. PPGKr, EC 3.1.3.9
   D-Glucose 6-phosphate + H2O → D-Glucose + Phosphate  (cytosol)
   Genes: WP_027345139.1